AGORA2 Bacteroides thetaiotaomicron VPI 5482: Lipopolysaccharide biosynthesis
Organism: Bacteroides thetaiotaomicron VPI 5482
30 reactions and 12 genes.

1. 3-deoxy-D-manno-octulosonic-acid 8-phosphate synthease, reversible, EC 2.5.1.55
   D-Arabinose 5-phosphate + H2O + Phosphoenolpyruvate ⇌ 3-Deoxy-D-manno-octulosonate 8-phosphate + phosphate  (cytosol)
   Genes: 6666666.58896.peg.4609

2. 3-deoxy-manno-octulosonate-8-phosphatase, EC 3.1.3.45
   H2O + 3-Deoxy-D-manno-octulosonate 8-phosphate → 3-Deoxy-D-manno-2-octulosonate + phosphate  (cytosol)
   Genes: 6666666.58896.peg.1824 or 6666666.58896.peg.1788

3. 3-deoxy-manno-octulosonate cytidylyltransferase, EC 2.7.7.38
   CTP + 3-Deoxy-D-manno-2-octulosonate → CMP-3-deoxy-D-manno-octulosonate + Diphosphate  (cytosol)
   Genes: 6666666.58896.peg.786

4. 3-deoxy-D-manno-octulosonic acid transferase, EC 2.4.99.13
   CMP-3-deoxy-D-manno-octulosonate + KDO-lipid IV(A) ⇌ CMP + H+ + KDO(2)-lipid IV(A)  (cytosol)

5. Endotoxin Synthesis (lauroyl transferase), EC 2.3.1.-
   Dodecanoyl-ACP (n-C12:0ACP) + KDO(2)-lipid IV(A) → acyl carrier protein + KDO(2)-lipid IV(A) with laurate  (cytosol)
   Genes: 6666666.58896.peg.2313

6. Endotoxin Synthesis (myristoyl transferase), EC 2.3.1.-
   KDO(2)-lipid IV(A) with laurate + Myristoyl-ACP (n-C14:0ACP) → acyl carrier protein + KDO(2)-lipid (A)  (cytosol)

7. heptosyltransferase I (LPS core synthesis), EC 2.4.1.-
   ADP-L-glycero-D-manno-heptose + KDO(2)-lipid (A) → ADP + H+ + heptosyl-kdo2-lipidA  (cytosol)

8. heptosyltransferase II (LPS core synthesis), EC 2.4.1.-
   ADP-L-glycero-D-manno-heptose + heptosyl-kdo2-lipidA → ADP + H+ + heptosyl-heptosyl-kdo2-lipidA  (cytosol)

9. LPS heptose kinase I (LPS core synthesis), EC 2.7.1.166
   ATP + heptosyl-heptosyl-kdo2-lipidA → ADP + H+ + phospho-heptosyl-heptosyl-kdo2-lipidA  (cytosol)

10. heptosyltransferase III (LPS core synthesis), EC 2.4.1.-
   ADP-L-glycero-D-manno-heptose + phospho-heptosyl-heptosyl-kdo2-lipidA → ADP + H+ + heptosyl-phospho-heptosyl-heptosyl-kdo2-lipidA  (cytosol)

11. LPS heptose kinase II (LPS core synthesis), EC 2.7.1.167
   ATP + heptosyl-phospho-heptosyl-heptosyl-kdo2-lipidA → ADP + H+ + phospho-heptosyl-phospho-heptosyl-heptosyl-kdo2-lipidA  (cytosol)

12. 3-deoxy-D-manno-octulosonic acid transferase III (LPS core biosynthesis), EC 2.4.99.12
   CMP-3-deoxy-D-manno-octulosonate + phospho-heptosyl-phospho-heptosyl-heptosyl-kdo2-lipidA → CMP + H+ + kdo-phospho-heptosyl-phospho-heptosyl-heptosyl-kdo2-lipidA  (cytosol)

13. rhamnosyltransferase I (LPS core biosynthesis), EC 2.4.1.-
   dTDP-L-rhamnose + kdo-phospho-heptosyl-phospho-heptosyl-heptosyl-kdo2-lipidA → dTDP + H+ + inner core oligosaccharide lipid A (E coli)  (cytosol)

14. glucosyltransferase I (LPS core synthesis), EC 2.4.1.-
   inner core oligosaccharide lipid A (E coli) + UDPglucose → glucosyl-inner core oligosaccharide lipid A + H+ + UDP  (cytosol)

15. galactosyltransferase I (LPS core synthesis), EC 2.4.1.-
   glucosyl-inner core oligosaccharide lipid A + UDPglucose → galactosyl-glucosyl-inner core oligosaccharide lipid A + H+ + UDP  (cytosol)

16. glucosyltransferase II (LPS core synthesis), EC 2.4.1.-
   galactosyl-glucosyl-inner core oligosaccharide lipid A + UDPglucose → glucosyl-galactosyl-glucosyl-inner core oligosaccharide lipid A + H+ + UDP  (cytosol)

17. glucosyltransferase III (LPS core synthesis), EC 2.4.1.-
   glucosyl-galactosyl-glucosyl-inner core oligosaccharide lipid A + UDPglucose → glucosyl-glucosyl-galactosyl-glucosyl-inner core oligosaccharide lipid A + H+ + UDP  (cytosol)

18. heptosyltransferase IV (LPS core synthesis), EC 2.4.1.56
   ADP-L-glycero-D-manno-heptose + glucosyl-glucosyl-galactosyl-glucosyl-inner core oligosaccharide lipid A → ADP + core oligosaccharide lipid A + H+  (cytosol)

19. 3-deoxy-D-manno-octulosonic acid transferase, EC 2.4.99.12
   CMP-3-deoxy-D-manno-octulosonate + 2,3,23-Tetrakis(beta-hydroxymyristoyl)-D-glucosaminyl-1,6-beta-D-glucosamine 1,4-bisphosphate → CMP + H+ + KDO-lipid IV(A)  (cytosol)

20. sedoheptulose 7-phosphate isomerase (reversible), EC 5.3.1.-
   Sedoheptulose 7-phosphate ⇌ D-Glycero-D-manno-heptose 7-phosphate  (cytosol)
   Genes: 6666666.58896.peg.497

21. D-glycero-D-manno-heptose 7-phosphate kinase, EC 2.7.1.167, 2.7.7.70
   ATP + D-Glycero-D-manno-heptose 7-phosphate → ADP + D-Glycero-D-manno-heptose 1,7-bisphosphate + H+  (cytosol)

22. D-glycero-D-manno-heptose 1,7-bisphosphate phosphatase, EC 3.1.3.82, 3.1.3.83
   D-Glycero-D-manno-heptose 1,7-bisphosphate + H2O → D-Glycero-D-manno-heptose 1-phosphate + phosphate  (cytosol)

23. D-glycero-D-manno-hepose 1-phosphate adenyltransferase, EC 2.7.1.167, 2.7.7.70
   ATP + D-Glycero-D-manno-heptose 1-phosphate + H+ → ADP-D-glycero-D-manno-heptose + Diphosphate  (cytosol)

24. ADP-D-glycero-D-manno-heptose epimerase, EC 5.1.3.20
   ADP-D-glycero-D-manno-heptose → ADP-L-glycero-D-manno-heptose  (cytosol)

25. dTDP-4-dehydrorhamnose reductase, reversible, EC 1.1.1.133
   dTDP-4-dehydro-6-deoxy-L-mannose(2-) + H+ + NADPH ⇌ dTDP-L-rhamnose + NADP+  (cytosol)
   Genes: 6666666.58896.peg.487 or 6666666.58896.peg.762 or 6666666.58896.peg.1843

26. UDP-3-O-acetylglucosamine deacetylase, EC 3.5.1.108
   H2O + UDP-3-O-(3-hydroxytetradecanoyl)-N-acetylglucosamine → Acetate + UDP-3-O-(3-hydroxytetradecanoyl)-D-glucosamine  (cytosol)

27. UDP-3-O-(3-hydroxymyristoyl)glucosamine acyltransferase, EC 2.3.1.191
   (R)-3-Hydroxytetradecanoyl-[acyl-carrier protein] + UDP-3-O-(3-hydroxytetradecanoyl)-D-glucosamine → acyl carrier protein + H+ + UDP-2,3-bis(3-hydroxytetradecanoyl)glucosamine  (cytosol)
   Genes: 6666666.58896.peg.4487

28. Lipid A disaccaride synthase, EC 2.4.1.182
   2,3-Bis(3-hydroxytetradecanoyl)-beta-D-glucosaminyl 1-phosphate + UDP-2,3-bis(3-hydroxytetradecanoyl)glucosamine → H+ + Lipid A Disaccharide + UDP  (cytosol)
   Genes: 6666666.58896.peg.4265

29. Tetraacyldisaccharide 4kinase, EC 2.7.1.130
   ATP + Lipid A Disaccharide → ADP + H+ + 2,3,23-Tetrakis(beta-hydroxymyristoyl)-D-glucosaminyl-1,6-beta-D-glucosamine 1,4-bisphosphate  (cytosol)
   Genes: 6666666.58896.peg.2009

30. UDP-sugar hydrolase, EC 3.6.1.45
   H2O + UDP-2,3-bis(3-hydroxytetradecanoyl)glucosamine → 2 H+ + 2,3-Bis(3-hydroxytetradecanoyl)-beta-D-glucosaminyl 1-phosphate + UMP  (cytosol)